IMP biosynthesis via salvage pathway in [Bacillus] enclensis

Class: Purine metabolism. Proteins placed by automatic annotation (unreviewed entries).

Sub-pathway: IMP from hypoxanthine
Step 1 of 1: hypoxanthine phosphoribosyltransferase (EC 2.4.2.8). Genes: GA0061094_4330 (A0A0V8H5Y0)
  IMP + diphosphate = hypoxanthine + 5-phospho-alpha-D-ribose 1-diphosphate [RHEA:17973]
  GMP + diphosphate = guanine + 5-phospho-alpha-D-ribose 1-diphosphate [RHEA:25424]
